Galactose metabolism - Actomonas aquatica
KEGG pathway aaqw00052
Organism: Actomonas aquatica (Prokaryotes > Bacteria > Verrucomicrobiota > Actomonas)
The steps and any description are KEGG's general ones. This genome's genes are matched to them by orthology.
Only part of this genome's gene assignments is listed here.
Class: Metabolism > Carbohydrate metabolism

[UDP-Galf biosynthesis, UDP-Glc => UDP-Galf (module M01004, complete in this genome)]
(1) UDP-glucose <=> UDP-alpha-D-galactose (R00291, EC 5.1.3.2). Catalysed by UDP-glucose 4-epimerase: galE (K1X11_002755), K1X11_007805.
(2) UDP-alpha-D-galactose <=> UDP-alpha-D-galactofuranose (R00505, EC 5.4.99.9). Catalysed by UDP-galactopyranose mutase: K1X11_003710.

[Galactose degradation, Leloir pathway, galactose => alpha-D-glucose-1P (module M00632, partly present)]
(1) D-Galactose <=> alpha-D-Galactose (R10619, EC 5.1.3.3). Catalysed by aldose 1-epimerase: K1X11_020300.
(2) alpha-D-Galactose => alpha-D-Galactose 1-phosphate. ATP + alpha-D-Galactose <=> ADP + alpha-D-Galactose 1-phosphate (R01092, EC 2.7.1.6). Catalysed by galactokinase: galK (K1X11_016925).
(3) alpha-D-Galactose 1-phosphate + UDP-glucose <=> UDP-alpha-D-galactose + D-Glucose 1-phosphate. Reaction R00955.
(4) UDP-alpha-D-galactose <=> UDP-glucose. Reaction R00291 (galE, K1X11_007805), as in step 1 of module M01004.

[Further reactions]
- D-Tagatose 6-phosphate <=> D-Tagatose 1,6-bisphosphate. D-Tagatose 6-phosphate + ATP <=> D-Tagatose 1,6-bisphosphate + ADP (R03236, EC 2.7.1.11). Catalysed by ATP-dependent phosphofructokinase / diphosphate-dependent phosphofructokinase: K1X11_003185, K1X11_016690.
- D-Galactose <=> D-Tagatose (R13545, EC 5.3.1.4). Catalysed by L-arabinose isomerase: araA (K1X11_005880).
- Lactose => alpha-D-Glucose + D-Galactose. Lactose + H2O <=> alpha-D-Glucose + D-Galactose (R01678, EC 3.2.1.23). Catalysed by beta-galactosidase: K1X11_002510, galB (K1X11_015545).
- alpha-D-Glucose <=> alpha-D-Glucose 6-phosphate. ATP + alpha-D-Glucose <=> ADP + alpha-D-Glucose 6-phosphate (R01786, EC 2.7.1.2). Catalysed by glucokinase: K1X11_000640, K1X11_004615, K1X11_015925.
- Galactan => D-Galactose. Galactan + H2O <=> D-Galactose + Galactan (R01105, EC 3.2.1.23). Catalysed by beta-galactosidase: K1X11_002510, galB; beta-galactosidase: K1X11_000180.
- alpha-D-Galactosyl-(1->3)-1D-myo-inositol <=> D-Galactose + myo-Inositol. alpha-D-Galactosyl-(1->3)-1D-myo-inositol + H2O <=> myo-Inositol + D-Galactose (R01194, EC 3.2.1.22). Catalysed by alpha-galactosidase: K1X11_013185.
- Raffinose => Sucrose. Raffinose + H2O <=> D-Galactose + Sucrose (R01103, EC 3.2.1.22). Catalysed by alpha-galactosidase: K1X11_013185.
- Sucrose => D-Glucose + D-Fructose. Sucrose + H2O <=> D-Fructose + D-Glucose (R00801, EC 3.2.1.20). Catalysed by alpha-glucosidase: K1X11_000860.
- Melibiose => D-Galactose + D-Glucose. Melibiose + H2O <=> D-Galactose + D-Glucose (R01101, EC 3.2.1.22). Catalysed by alpha-galactosidase: K1X11_013185.
- Stachyose => D-Galactose + Raffinose. Stachyose + H2O <=> Raffinose + D-Galactose (R03634, EC 3.2.1.22). Catalysed by alpha-galactosidase: K1X11_013185.
- D-Gal alpha 1->6D-Gal alpha 1->6D-Glucose => Melibiose + D-Galactose. D-Gal alpha 1->6D-Gal alpha 1->6D-Glucose + H2O <=> D-Galactose + Melibiose (R05549, EC 3.2.1.22). Catalysed by alpha-galactosidase: K1X11_013185.
- D-Glucose 1-phosphate <=> UDP-glucose. UTP + D-Glucose 1-phosphate <=> Diphosphate + UDP-glucose (R00289, EC 2.7.7.9). Catalysed by UTP--glucose-1-phosphate uridylyltransferase: K1X11_019195.
- D-Glucose 1-phosphate <=> alpha-D-Glucose 6-phosphate (R00959, EC 5.4.2.2). Catalysed by phosphoglucomutase: K1X11_004045.
- 3-beta-D-Galactosyl-sn-glycerol <=> Glycerol + D-Galactose. 3-beta-D-Galactosyl-sn-glycerol + H2O <=> D-Galactose + Glycerol (R01104, EC 3.2.1.22). Catalysed by alpha-galactosidase: K1X11_013185.
- Epimelibiose <=> D-Mannose + D-Galactose. Epimelibiose + H2O <=> D-Mannose + D-Galactose (R01329, EC 3.2.1.22). Catalysed by alpha-galactosidase: K1X11_013185.
- Melibiitol <=> D-Sorbitol + D-Galactose. Melibiitol + H2O <=> D-Sorbitol + D-Galactose (R02926, EC 3.2.1.22). Catalysed by alpha-galactosidase: K1X11_013185.

[Modules complete in this genome]
- UDP-Galf biosynthesis, UDP-Glc => UDP-Galf (M01004)
